Alpha-ribazole biosynthesis in Marinobacterium stanieri

Class: Nucleoside biosynthesis. Proteins placed by automatic annotation (unreviewed entries).

Sub-pathway: alpha-ribazole from 5,6-dimethylbenzimidazole
Step 1 of 2: nicotinate-nucleotide--dimethylbenzimidazole phosphoribosyltransferase (EC 2.4.2.21). Genes: cobT (SAMN05421647_105224, A0A1N6TB06)
  5,6-dimethylbenzimidazole + nicotinate beta-D-ribonucleotide = alpha-ribazole 5'-phosphate + nicotinate + H(+) [RHEA:11196]
